23S rRNA modification in Ferrigenium kumadai An22

Genome GCF_018324385.1 (Betaproteobacteria); 10 of 12 orthologous groups present.

- RlmE, 23S rRNA U2552 (ribose-2'-O)-methylase RlmE/FtsJ (COG0293; EC 2.1.1.166): FGKAn22_RS02695 (WP_212786449.1, 205 aa)
- RlmF, 23S rRNA A1618 N6-methylase RlmF (COG3129; EC 2.1.1.181): FGKAn22_RS08395 (WP_212785204.1, 314 aa)
- RlmH, 23S rRNA pseudoU1915 N3-methylase RlmH (COG1576; EC 2.1.1.177): FGKAn22_RS11460 (WP_212785764.1, 156 aa)
- RlmJ, 23S rRNA A2030 N6-methylase RlmJ (COG2961; EC 2.1.1.266): FGKAn22_RS06385 (WP_212784800.1, 283 aa)
- RlmK, 23S rRNA G2069 N7-methylase RlmK or C1962 C5-methylase RlmI (COG1092; EC 2.1.1.264): FGKAn22_RS00740 (WP_212786097.1, 446 aa)
- RlmL, 23S rRNA G2445 N2-methylase RlmL (COG0116; EC 2.1.1.173): FGKAn22_RS11400 (WP_212785752.1, 379 aa)
- RlmM, 23S rRNA C2498 (ribose-2'-O)-methylase RlmM (COG2933; EC 2.1.1.186): FGKAn22_RS06030 (WP_212787062.1, 358 aa)
- RlmN, 23S rRNA A2503 and tRNA A37 adenine C2-methylase RlmN (COG0820; EC 2.1.1.192): FGKAn22_RS03190 (WP_246487445.1, 353 aa), FGKAn22_RS07865 (WP_212785102.1, 360 aa)
- RlhA, 23S rRNA C2501 and tRNA U34 5'-hydroxylation protein RlhA/YrrN/YrrO (COG0826): FGKAn22_RS01035 (WP_212787110.1, 445 aa), FGKAn22_RS10425 (WP_246487391.1, 704 aa)
- RluA, 23S rRNA- or tRNA-specific pseudouridine synthase RluA (COG0564; EC 5.4.99.28;EC 5.4.99.29): FGKAn22_RS03915 (WP_246487452.1, 324 aa), FGKAn22_RS05970 (WP_212787050.1, 313 aa), FGKAn22_RS12350 (WP_212785936.1, 201 aa)
Not found in this genome: MrnC (COG1939), YhaM (COG3481)
